Pathway: Terpenoid backbone biosynthesis - Pseudomyxococcus hansupus
KEGG pathway mym00900
Organism: Pseudomyxococcus hansupus (Prokaryotes > Bacteria > Myxococcota > Pseudomyxococcus)
The steps and any description are KEGG's general ones. This genome's genes are matched to them by orthology.
Only part of this genome's gene assignments is listed here.
Class: Metabolism > Metabolism of terpenoids and polyketides

C10-C20 isoprenoid biosynthesis, bacteria (module M00364, complete in this genome):
(1) Dimethylallyl diphosphate + Isopentenyl diphosphate => Geranyl diphosphate. Dimethylallyl diphosphate + Isopentenyl diphosphate <=> Diphosphate + Geranyl diphosphate (R01658, EC 2.5.1.1). Catalysed by geranylgeranyl diphosphate synthase, type I: A176_006087; geranylgeranyl diphosphate synthase, type II: A176_001358, A176_002254.
(2) Geranyl diphosphate + Isopentenyl diphosphate => trans,trans-Farnesyl diphosphate. Geranyl diphosphate + Isopentenyl diphosphate <=> Diphosphate + trans,trans-Farnesyl diphosphate (R02003, EC 2.5.1.10). Catalysed by geranylgeranyl diphosphate synthase, type I: A176_006087; geranylgeranyl diphosphate synthase, type II: A176_001358, A176_002254.
(3) trans,trans-Farnesyl diphosphate + Isopentenyl diphosphate => Geranylgeranyl diphosphate. trans,trans-Farnesyl diphosphate + Isopentenyl diphosphate <=> Diphosphate + Geranylgeranyl diphosphate (R02061, EC 2.5.1.29). Catalysed by geranylgeranyl diphosphate synthase, type I: A176_006087; geranylgeranyl diphosphate synthase, type II: A176_001358, A176_002254.

C5 isoprenoid biosynthesis, mevalonate pathway (module M00095, partly present):
(1) Acetyl-CoA <=> Acetoacetyl-CoA. 2 Acetyl-CoA <=> CoA + Acetoacetyl-CoA (R00238, EC 2.3.1.9). Catalysed by acetyl-CoA C-acetyltransferase: A176_003138, A176_007567.
(2) Acetoacetyl-CoA + Acetyl-CoA => (S)-3-Hydroxy-3-methylglutaryl-CoA. (S)-3-Hydroxy-3-methylglutaryl-CoA + CoA <=> Acetyl-CoA + H2O + Acetoacetyl-CoA (R01978, EC 2.3.3.10). Catalysed by hydroxymethylglutaryl-CoA synthase: A176_002620.
(3) (S)-3-Hydroxy-3-methylglutaryl-CoA => (R)-Mevalonate. Reaction R02082.
(4) (R)-Mevalonate => (R)-5-Phosphomevalonate. ATP + (R)-Mevalonate <=> ADP + (R)-5-Phosphomevalonate (R02245, EC 2.7.1.36). Catalysed by mevalonate kinase: A176_001872.
(5) (R)-5-Phosphomevalonate => (R)-5-Diphosphomevalonate. ATP + (R)-5-Phosphomevalonate <=> ADP + (R)-5-Diphosphomevalonate (R03245, EC 2.7.4.2). Catalysed by phosphomevalonate kinase: A176_001874.
(6) (R)-5-Diphosphomevalonate => Isopentenyl diphosphate. ATP + (R)-5-Diphosphomevalonate <=> ADP + Orthophosphate + Isopentenyl diphosphate + CO2 (R01121, EC 4.1.1.33). Catalysed by diphosphomevalonate decarboxylase: A176_001873.
(7) Isopentenyl diphosphate <=> Dimethylallyl diphosphate (R01123, EC 5.3.3.2). Catalysed by isopentenyl-diphosphate Delta-isomerase: A176_001870.

Further reactions:
(S)-3-Hydroxy-3-methylglutaryl-CoA <=> (R)-Mevalonate. (R)-Mevalonate + CoA + 2 NAD+ <=> (S)-3-Hydroxy-3-methylglutaryl-CoA + 2 NADH + 2 H+ (R02081, EC 1.1.1.88). Catalysed by hydroxymethylglutaryl-CoA reductase: A176_001871.
D-Glyceraldehyde 3-phosphate + Pyruvate <=> 1-Deoxy-D-xylulose 5-phosphate. Pyruvate + D-Glyceraldehyde 3-phosphate <=> 1-Deoxy-D-xylulose 5-phosphate + CO2 (R05636, EC 2.2.1.7). Catalysed by 1-deoxy-D-xylulose-5-phosphate synthase: A176_002255.
trans,trans-Farnesyl diphosphate => di-trans,poly-cis-Undecaprenyl diphosphate. trans,trans-Farnesyl diphosphate + 8 Isopentenyl diphosphate <=> di-trans,poly-cis-Undecaprenyl diphosphate + 8 Diphosphate (R06447, EC 2.5.1.31). Catalysed by undecaprenyl diphosphate synthase: A176_004484.

Modules complete in this genome:
C10-C20 isoprenoid biosynthesis, bacteria (M00364)
C10-C20 isoprenoid biosynthesis, archaea (M00365)
